Purine nucleoside salvage in Albimonas donghaensis

Class: Purine metabolism. Proteins placed by automatic annotation (unreviewed entries).

Other members. Genes: SAMN05444336_102409 (A0A1H2WK97), SAMN05444336_104218 (A0A1H3AJQ2)
